N(7)-methylguanine-tRNA biosynthesis in Oceanobacillus piezotolerans

Class: tRNA modification. Proteins placed by automatic annotation (unreviewed entries).

Member: tRNA (guanine(46)-N(7))-methyltransferase (EC 2.1.1.33). Genes: trmB (D8M04_00070, A0A498DGV1)
  guanosine(46) in tRNA + S-adenosyl-L-methionine = N(7)-methylguanosine(46) in tRNA + S-adenosyl-L-homocysteine [RHEA:42708]
